Pathway: Oxidative phosphorylation - Ichthyobacterium seriolicida
KEGG pathway ise00190
Organism: Ichthyobacterium seriolicida (Prokaryotes > Bacteria > Bacteroidota > Ichthyobacterium)
The steps and any description are KEGG's general ones. This genome's genes are matched to them by orthology.
Class: Metabolism > Energy metabolism

Reactions:
  Succinate + Quinone => Fumarate + Hydroquinone. Quinone + Succinate <=> Hydroquinone + Fumarate (R02164, EC 1.3.5.1). Catalysed by succinate dehydrogenase flavoprotein subunit: JBKA6_0430; succinate dehydrogenase iron-sulfur subunit: JBKA6_0429; succinate dehydrogenase cytochrome b subunit: JBKA6_0431.

Other genes on the map:
  JBKA6_0501: heme a synthase [K02259; EC 1.17.99.9]
  JBKA6_0601: heme o synthase [K02257; EC 2.5.1.141]
  JBKA6_0602: cytochrome c oxidase subunit III [K02276; EC 7.1.1.9]
  JBKA6_0603: cytochrome c oxidase subunit III [K02276; EC 7.1.1.9]
  JBKA6_0940: cytochrome c oxidase subunit II [K02275; EC 7.1.1.9]
  JBKA6_0941: cytochrome c oxidase subunit I [K02274; EC 7.1.1.9]
  JBKA6_0964: F-type H+-transporting ATPase subunit epsilon [K02114]
  JBKA6_0965: F-type H+/Na+-transporting ATPase subunit beta [K02112; EC 7.1.2.2, 7.2.2.1]
  JBKA6_1153: F-type H+-transporting ATPase subunit a [K02108]
  JBKA6_1154: F-type H+-transporting ATPase subunit c [K02110]
  JBKA6_1155: F-type H+-transporting ATPase subunit b [K02109]
  JBKA6_1156: F-type H+-transporting ATPase subunit delta [K02113]
  JBKA6_1157: F-type H+/Na+-transporting ATPase subunit alpha [K02111; EC 7.1.2.2, 7.2.2.1]
  JBKA6_1158: F-type H+-transporting ATPase subunit gamma [K02115]

Compounds on the reference map, across all species:
H2O; ATP; NAD+; NADH; Oxygen; ADP; Orthophosphate; Diphosphate; Succinate; H+; Fumarate; Triphosphate

Modules complete in this genome:
  Cytochrome c oxidase, prokaryotes (M00155)
  F-type ATPase, prokaryotes and chloroplasts (M00157)
